Organism: Panicum hallii
Source: MapMan bin assignment (PLAZA 5.0)

Chaperone component (1):
Pahal.1G336300

Membrane anchor component PEX3 (1):
Pahal.2G225800

PEX3-recruiting component PEX16 (1):
Pahal.1G018300

MapMan bin: Protein translocation > peroxisome > PEX19 insertion system
Identifier: 23.4.2
Parent bin: Protein translocation > peroxisome
Child terms with annotated genes: Protein translocation > peroxisome > PEX19 insertion system > chaperone component PEX19 (1); Protein translocation > peroxisome > PEX19 insertion system > membrane anchor component PEX3 (1); Protein translocation > peroxisome > PEX19 insertion system > PEX3-recruiting component PEX16 (1)
